Lipopolysaccharide biosynthesis in Pannonibacter tanglangensis

Class: Bacterial outer membrane biogenesis. Proteins placed by automatic annotation (unreviewed entries).

Member: 3-deoxy-8-phosphooctulonate synthase (EC 2.5.1.55). Genes: kdsA (GWI72_06200, A0A7X5F3K5)
  D-arabinose 5-phosphate + phosphoenolpyruvate + H2O = 3-deoxy-alpha-D-manno-2-octulosonate-8-phosphate + phosphate [RHEA:14053]
